Valine, leucine and isoleucine degradation in Thauera humireducens SgZ 1
Subsystem of EMBL GEMs Thauera humireducens SgZ 1, a genome-scale metabolic model of Thauera humireducens SgZ 1. It holds 5 reactions and 3 genes.
The model file names no subsystems; reactions are grouped by the subsystem or pathway that their identifiers have in BiGG, VMH, KEGG or MetaCyc, so a group may be only a fragment of its pathway.

- H2O + 2-Methylprop-2-enoyl-CoA → (S)-3-Hydroxyisobutyryl-CoA in the cytosol. 3-hydroxyacyl-CoA dehydratase (3-hydroxyisobutyryl-CoA) (mitochondria) (EC 4.2.1.17), no gene assigned.
- H2O + Trans-2-Methylbut-2-enoyl-CoA ⇌ (S)-3-Hydroxy-2-methylbutyryl-CoA in the cytosol. 2 Methylprop 2 enoyl CoA  2 Methylbut 2 enoyl CoA (EC 4.2.1.17), encoded by WP_048706296.1.
- NAD+ + (S)-3-Hydroxy-2-methylbutyryl-CoA ⇌ H+ + NADH + 2-Methyl-3-acetoacetyl-CoA in the cytosol. 3 hydroxyacyl CoA dehydrogenase  2 Methylacetoacetyl CoA (EC 1.1.1.35), encoded by WP_048708047.1.
- CoA + 2-Methyl-3-acetoacetyl-CoA → Acetyl-CoA + Propanoyl-CoA in the cytosol. 2-Methylacetyl-CoA thiolase (EC 2.3.1.9), encoded by WP_048708049.1.
- (S)-3-Methyl-2-oxopentanoate + CoA + NAD+ → CO2 + NADH + 2-Methylbutanoyl-CoA in the cytosol. 2-oxoisovalerate dehydrogenase (acylating; 3-methyl-2-oxopentanoate) (EC 1.2.1.25), no gene assigned.

Genes: WP_048706296.1, WP_048708047.1, WP_048708049.1